glutathione-peroxide redox reactions

Organism: Eucalyptus grandis
Source: EgrandisCyc enzyme list, placed on PMN pathways by enzyme name (computationally predicted pathway/genome database)

Reactions in order:
1. 2 glutathione + hydrogen peroxide => glutathione disulfide + 2 H2O (EC 1.11.1.9; GLUTATHIONE-PEROXIDASE-RXN)
   enzyme: glutathione peroxidase, encoded by Eucgr.H01518, Eucgr.A00055, Eucgr.A00257, Eucgr.D01856, Eucgr.D01857, Eucgr.E00579, Eucgr.C02602, Eucgr.K01232, Eucgr.K01231, Eucgr.K03389
   follows step 3
2. 2 glutathione + a hydroperoxy-fatty-acyl-[lipid] => glutathione disulfide + a hydroxy-fatty-acyl-[lipid] + H2O (EC 1.11.1.12; 1.11.1.12-RXN)
   enzyme: glutathione peroxidase, encoded by Eucgr.H01518, Eucgr.A00055, Eucgr.A00257, Eucgr.D01856, Eucgr.D01857, Eucgr.E00579, Eucgr.C02602, Eucgr.K01232, Eucgr.K01231, Eucgr.K03389
   follows step 3
3. glutathione disulfide + NADPH + H+ => 2 glutathione + NADP+ (EC 1.8.1.7; GLUTATHIONE-REDUCT-NADPH-RXN)
   enzyme: glutathione reductase, encoded by Eucgr.B01275, Eucgr.B01276, Eucgr.K03442, Eucgr.K03307, Eucgr.H02852
   follows step 1

Genes (15): Eucgr.H01518, Eucgr.A00055, Eucgr.A00257, Eucgr.D01856, Eucgr.D01857, Eucgr.E00579, Eucgr.C02602, Eucgr.K01232, Eucgr.K01231, Eucgr.K03389, Eucgr.B01275, Eucgr.B01276, Eucgr.K03442, Eucgr.K03307, Eucgr.H02852

Identifier: PWY-4081
Pathway class: Reductant Biosynthesis
Evidence in the reference record: computational

Summary (from the reference record of this pathway):
General background: Within their life cycle plants are constantly confronted with the production of reactive oxygen species (ROS) generated in several metabolic processes such as photosynthesis and respiration. Plants have developed a sophisticated defense system including non-enzymatic and highly efficient enzymatic mechanisms to be protected from oxidative damage [PMID 11867229]. Thiols such as the main thiol and reductant in plants glutathione are involved in the detoxification of ROS and related stress factors maintaining the redox balance of the cell (see γ-glutamyl cycle). About the pathway: This pathway shows the reduction of various molecules such as peroxides, or protein-disulfides that are formed from two molecules of glutathione (GSH) and are condensed into the oxidized form of glutathione disulfide (GSSG). The Arabidopsis genome contains a small group of 8 genes encoding for glutathione peroxidases (GLX1-8) which have been shown to be expressed in various cell compartments [PMID 14617062] [PMID 17096689]. Amongst those GLX6 has been demonstrated to catalyze the reduction of hydroperoxides of phospholipids, hence acting as a phospholipid hydroperoxide glutathione peroxidase (PHGPX) (EC 1.11.1.12) in both mitochondria and cytosol [PMID 9511228] [PMID 14617062]. The exact molecular function of most of the remaining glutathione peroxidases remain to be experimentally verified, but it has been suggested that those isoenzymes may function to detoxify hydrogen peroxide using thioredoxin instead of glutathione [PMID 17096689]. The back reaction from GSSG to GSH is catalyzed by glutathione reductase. The gene encoding this enzyme has been identified and characterized in Arabidopsis thaliana. Genomic southern analysis indicates that GR exists as a single copy gene in Arabidopsis thaliana.
